Path2Models BMID000000141467: Glycosaminoglycan biosynthesis - chondroitin sulfate / dermatan sulfate
Organism: Takifugu rubripes
8 reactions and 11 genes.
The model assigns no subsystems; reactions are grouped by the KEGG pathway of their KEGG reaction, so a group may be only a fragment of its pathway. Arrows are two-way because the pipeline did not curate directions.

reaction | equation | compartment | EC | gene rule | PMID
MNXR59973_i | UDP + MNXM9291 <=> UDP-N-acetyl-alpha-D-galactosamine + MNXM9256 | intracellular | 2.4.1.175 | chpfa or LOC101067591 or csgalnact2 or csgalnact1a | -
MNXR59972_i | UDP + MNXM9256 <=> UDP-alpha-D-glucuronate(3-) + MNXM9285 | intracellular | 2.4.1.226 | chpfa or chpf2 or LOC101067591 | -
MNXR59970_i | UDP + MNXM9285 <=> UDP-N-acetyl-alpha-D-galactosamine + 3-beta-D-Glucuronosyl-3-beta-D-galactosyl-4-beta-D-galactosyl-O-beta-D-xylosylprotein | intracellular | 2.4.1.174 | csgalnact2 or csgalnact1a | -
MNXR56699_i: UDPglucuronate:3-beta-D-galactosyl-4-beta-D-galactosyl-O-beta-D-xylosylprotein D-glucuronosyltransferase | UDP + 3-beta-D-Glucuronosyl-3-beta-D-galactosyl-4-beta-D-galactosyl-O-beta-D-xylosylprotein <=> 3-beta-D-Galactosyl-4-beta-D-galactosyl-O-beta-D-xylosylprotein + UDP-alpha-D-glucuronate(3-) | intracellular | 2.4.1.135 | b3gat3 | -
MNXR59969_i | UDP + 3-beta-D-Galactosyl-4-beta-D-galactosyl-O-beta-D-xylosylprotein <=> UDP-alpha-D-galactose + MNXM9277 | intracellular | 2.4.1.134 | b3galt6 | -
MNXR59968_i | UDP + MNXM9277 <=> UDP-alpha-D-galactose + D-Xylosylprotein | intracellular | 2.4.1.133 | b4galt7 | -
MNXR59967_i | H(+) + UDP + D-Xylosylprotein <=> UDP-alpha-D-xylose + Protein serine | intracellular | 2.4.2.26 | xylt2 or xylt1 | -
MNXR15559_i: Chondroitin-D-glucuronate 5-epimerase | Chondroitin <=> Dermatan | intracellular | 5.1.3.19 | dse | -